Pathway: Fatty acid degradation - Methanohalophilus mahii
KEGG pathway mmh00071
Organism: Methanohalophilus mahii (Prokaryotes > Archaea > Methanobacteriota > Methanohalophilus)
The steps and any description are KEGG's general ones. This genome's genes are matched to them by orthology.
Class: Metabolism > Lipid metabolism

## Reactions
* 3-Oxohexanoyl-CoA <=> Butanoyl-CoA + Acetyl-CoA. Acetyl-CoA + Butanoyl-CoA <=> CoA + 3-Oxohexanoyl-CoA (R01177, EC 2.3.1.9). Catalysed by acetyl-CoA C-acetyltransferase: Mmah_0165.
* Acetoacetyl-CoA <=> Acetyl-CoA. 2 Acetyl-CoA <=> CoA + Acetoacetyl-CoA (R00238, EC 2.3.1.9). Catalysed by acetyl-CoA C-acetyltransferase: Mmah_0165.
